Type III secretion system in Crossiella CA-258035

Genome GCF_030064675.1 (Actinomycetota); 1 of 37 orthologous groups present.

- YopM, Type III secretion system effector YopM, contains leucine-rich repeats (COG4886): N8J89_RS03440 (WP_283662899.1, 237 aa)
Not found in this genome: FlgN (COG3418), MltE (COG0741), LcrH (COG6021), LcrQ (COG6030), SctA (COG6009), SctB (COG6010), SctD (COG6011), SctE (COG5613), SctF (COG6012), SctG (COG3126), SctI (COG6013), SctJ (COG4669), SctK (COG6014), SctL (COG1317), SctN (COG1157), SctO (COG6015), SctP (COG6016), SctQ (COG1886), SctR (COG4790), SctS (COG4794), SctT (COG4791), SctU (COG4792), SctV (COG4789), SctW (COG6017), SycN (COG6023), TyeA (COG6024), YlqH (COG2257), YopE (COG6025), YopH (COG5599), YopP (COG6026), YopR (COG6028), YopT (COG6029), YscB (COG6020), YscE (COG6019), YscG (COG6018), YscX (COG6022)
